Organism: Mus musculus (translated from human by orthology)

Regulation collected from pathway and interaction resources:
- Foxp3 (Forkhead box protein P3) regulates transcription of [this gene product] [HTRIdb; PMID 20554955]
- Binding partners, no direction known: Phc2 [HPRD, SPIKE; PMID 16169070]

Target: Tmem70
Identifier: A0A0R4J272